Galactose metabolism in unclassified Eggerthella (metagenomic species pangenome msp_1131)
Subsystem of Gut microbiome atlas model msp_1131, a genome-scale metabolic model of unclassified Eggerthella (metagenomic species pangenome msp_1131). It holds 3 reactions.
The model file names no subsystems; reactions are grouped by the subsystem or pathway that their identifiers have in BiGG, VMH, KEGG or MetaCyc, so a group may be only a fragment of its pathway.

reaction | equation | compartment | EC | gene rule | PMID
rxn00214: UDPglucose 4-epimerase | UDP-glucose <=> UDP-galactose | cytosol | 5.1.3.2 | - | -
rxn00358: UDP-D-galactopyranose furanomutase | UDP-galactose <=> UDP-D-galacto-1,4-furanose | cytosol | 5.4.99.9 | - | -
rxn02314: ATP:D-tagatose-6-phosphate 1-phosphotransferase | ATP + D-Tagatose 6-phosphate => ADP + D-Tagatose 1,6-biphosphate | cytosol | 2.7.1.11, 2.7.1.144, 2.7.1.145, 2.7.1.56 | - | -